# Starch and sucrose metabolism - Bordetella bronchiseptica S798
KEGG pathway bbx00500
Organism: Bordetella bronchiseptica S798 (Prokaryotes > Bacteria > Betaproteobacteria > Bordetella)
The steps and any description are KEGG's general ones. This genome's genes are matched to them by orthology.
Class: Metabolism > Carbohydrate metabolism

## Trehalose biosynthesis, D-glucose-1P => trehalose (module M00565, partly present)
Step 1: D-Glucose 1-phosphate => ADP-glucose. Reaction R00948. No gene is listed for this step.
Step 2: ADP-glucose => Amylose. ADP-glucose + Amylose <=> ADP + Amylose (R02421, EC 2.4.1.21). Catalysed by starch synthase: glgA (BBS798_2690).
Step 3: Amylose <=> Starch (R02110, EC 2.4.1.18). Catalysed by 1,4-alpha-glucan branching enzyme: glgB (BBS798_2693).
Step 4: Starch => Maltodextrin. Starch + n H2O <=> (n+1) Maltodextrin (R11261, EC 3.2.1.68). Catalysed by isoamylase: glgX (BBS798_2694).
Step 5: Maltodextrin <=> 1-alpha-D-[(1->4)-alpha-D-Glucosyl](n-1)-alpha-D-glucopyranoside (R01824, EC 5.4.99.15). Catalysed by (1->4)-alpha-D-glucan 1-alpha-D-glucosylmutase: BBS798_2697.
Step 6: 1-alpha-D-[(1->4)-alpha-D-Glucosyl](n-1)-alpha-D-glucopyranoside => alpha,alpha-Trehalose. 1-alpha-D-[(1->4)-alpha-D-Glucosyl](n-1)-alpha-D-glucopyranoside + H2O <=> alpha,alpha-Trehalose + Maltodextrin (R11256, EC 3.2.1.141). Catalysed by maltooligosyltrehalose trehalohydrolase: BBS798_2695.

## Further reactions
  D-Glucose 1-phosphate => UDP-glucose. UTP + D-Glucose 1-phosphate <=> Diphosphate + UDP-glucose (R00289, EC 2.7.7.9). Catalysed by UTP--glucose-1-phosphate uridylyltransferase: BBS798_3784.
  Starch => D-Glucose 1-phosphate. Starch + Orthophosphate <=> Amylose + D-Glucose 1-phosphate (R02111, EC 2.4.1.1). Catalysed by 4-alpha-glucanotransferase: malQ (BBS798_2696).
  D-Glucose 1-phosphate <=> D-Glucose 6-phosphate (R08639, EC 5.4.2.2). Catalysed by phosphomannomutase / phosphoglucomutase: pgm (BBS798_0858), pgm (BBS798_1701).
  D-Glucose 6-phosphate <=> D-Fructose 6-phosphate (R00771, EC 5.3.1.9). Catalysed by glucose-6-phosphate isomerase: pgi (BBS798_0857), pgi (BBS798_1702).
  alpha-Maltose 1-phosphate => Amylose. alpha-Maltose 1-phosphate + Amylose(n) <=> Orthophosphate + Amylose(n+2) (R09994, EC 2.4.99.16). Catalysed by starch synthase (maltosyl-transferring): BBS798_2691.
  Starch <=> Dextrin + Maltose (R02112, EC 3.2.1.1). Catalysed by maltose alpha-D-glucosyltransferase / alpha-amylase: BBS798_2692.
  Maltose <=> alpha,alpha-Trehalose (R01557, EC 5.4.99.16). Catalysed by maltose alpha-D-glucosyltransferase / alpha-amylase: BBS798_2692.
  Maltose => D-Glucose + Amylose. Amylose + n D-Glucose <=> n Maltose (R05196, EC 2.4.1.25). Catalysed by 4-alpha-glucanotransferase: malQ.
  Maltodextrin => Maltose. Maltodextrin + H2O <=> Maltose (R11262, EC 3.2.1.1). Catalysed by maltose alpha-D-glucosyltransferase / alpha-amylase: BBS798_2692.
